AGORA2 Lascolabacillus massiliensis DSM 100190: Pentose and glucuronate interconversions
Organism: Lascolabacillus massiliensis DSM 100190
12 reactions and 12 genes.
Reactions are grouped by the subsystem they have in other AGORA2 strains.

1. arabinose-5-phosphate isomerase, EC 5.3.1.13
   D-ribulose 5-phosphate(2-) <=> D-Arabinose 5-phosphate  (cytoplasm)
   Genes: BN1354_RS03370

2. L-arabinitol:NADP oxidoreductase, EC 1.1.1.21
   L-arabinitol + NADP+ <=> L-arabinose + H+ + NADPH  (cytoplasm)
   Genes: BN1354_RS11675 or BN1354_RS09145

3. 2-dehydro-3-deoxygluconokinase, EC 2.7.1.178, 2.7.1.45
   2-Dehydro-3-deoxy-D-gluconate + ATP => 2-Dehydro-3-deoxy-D-gluconate 6-phosphate + ADP + H+  (cytoplasm)
   Genes: BN1354_RS09925 or BN1354_RS09890

4. 2-deoxy-D-gluconate 3-dehydrogenase
   2-Dehydro-3-deoxy-D-gluconate + NAD+ <=> 2,5-Diketo-3-deoxy-D-gluconate + H+ + NADH  (cytoplasm)
   Genes: BN1354_RS09915

5. 2-deoxy-D-gluconate 3-dehydrogenase
   2-Deoxy-D-gluconate + NAD+ <=> 3-Dehydro-2-deoxy-D-gluconate + H+ + NADH  (cytoplasm)
   Genes: BN1354_RS09915

6. glucuronate isomerase (D-glucuronate), EC 5.3.1.12
   D-glucuronate <=> D-Fructuronate  (cytoplasm)
   Genes: BN1354_RS09900

7. Mannonate oxidoreductase, EC 1.1.1.57
   D-Mannonate + NAD+ <=> D-Fructuronate + H+ + NADH  (cytoplasm)
   Genes: BN1354_RS09895

8. glucuronate isomerase (D-galacturonate), EC 5.3.1.12
   D-Galacturonate <=> D-Tagaturonate  (cytoplasm)
   Genes: BN1354_RS09900

9. Lyxose isomerase, EC 5.3.1.15
   L-Lyxose => L-xylulose  (cytoplasm)
   Genes: BN1354_RS01510

10. Rhamnulokinase, EC 2.7.1.5
   ATP + L-xylulose <=> ADP + H+ + L-Xylulose 1-phosphate  (cytoplasm)
   Genes: BN1354_RS01515

11. Ribulose isomerase, irreversible, EC 5.3.1.3
   D-ribulose => D-Arabinose  (cytoplasm)
   Genes: BN1354_RS10325

12. UDPglucoseNAD+ oxidoreductase, EC 1.1.1.22
   H2O + 2 NAD+ + UDPglucose <=> 3 H+ + 2 NADH + UDP-D-glucuronate  (cytoplasm)
   Genes: BN1354_RS07920